One subsystem of phaeogem Halopteris paniculata, a genome-scale metabolic model of Halopteris paniculata: 3 reactions and 4 genes.

1. Cysteamine:oxygen oxidoreductase
   dioxygen + cysteamine => H+ + hypotaurine  (cytosol)
   Genes: (H_paniculata_contig2618_7152_1) or (H_paniculata_contig611_13815_1) or (H_paniculata_contig9355_17130_1)

2. hypotaurine:NAD+ oxidoreductase
   hypotaurine + H2O + NAD+ => taurine + NADH + H+  (cytosol)

3. (R)-4'-Phosphopantothenate:L-cysteine ligase
   (R)-4'-phosphopantothenate + L-cysteine + ATP => H+ + (R)-4'-phosphopantothenoyl-L-cysteine + diphosphate + AMP  (cytosol)
   Genes: H_paniculata_contig16866_3843_1

Genes: H_paniculata_contig2618_7152_1, H_paniculata_contig611_13815_1, H_paniculata_contig9355_17130_1, H_paniculata_contig16866_3843_1

Subsystem: taurine biosynthesis II